Organism: Oriolus oriolus. Proteins placed by automatic annotation (unreviewed entries).

Other members. Genes: Elp4 (ORIORI_R13246, A0A7L1PK29), Elp2 (ORIORI_R09533, A0A7L1PK79), Urm1 (ORIORI_R10992, A0A7L1Q494), Elp6 (ORIORI_R00927, A0A7L1Q829)

Pathway: 5-methoxycarbonylmethyl-2-thiouridine-tRNA biosynthesis (trna modification) in Oriolus oriolus.
